Methane metabolism - Pelosinus sp. UFO1
KEGG pathway puf00680
Organism: Pelosinus sp. UFO1 (Prokaryotes > Bacteria > other Bacillota > Pelosinus)
The steps and any description are KEGG's general ones. This genome's genes are matched to them by orthology.
Class: Metabolism > Energy metabolism

## Formaldehyde assimilation, ribulose monophosphate pathway (module M00345, partly present)
Step 1: D-Ribulose 5-phosphate + Formaldehyde => D-arabino-Hex-3-ulose 6-phosphate. Reaction R05338. No gene is listed for this step.
Step 2: D-arabino-Hex-3-ulose 6-phosphate <=> D-Fructose 6-phosphate (R05339, EC 5.3.1.27). Catalysed by 6-phospho-3-hexuloisomerase: UFO1_0637.
Step 3: D-Fructose 6-phosphate => D-Fructose 1,6-bisphosphate. ATP + D-Fructose 6-phosphate <=> ADP + D-Fructose 1,6-bisphosphate (R00756, EC 2.7.1.11). Catalysed by 6-phosphofructokinase 1: UFO1_0105, UFO1_1082, UFO1_3929; ATP-dependent phosphofructokinase / diphosphate-dependent phosphofructokinase: UFO1_0080, UFO1_0549, UFO1_0973.
Step 4: D-Fructose 1,6-bisphosphate <=> D-Glyceraldehyde 3-phosphate. D-Fructose 1,6-bisphosphate <=> Glycerone phosphate + D-Glyceraldehyde 3-phosphate (R01068, EC 4.1.2.13). Catalysed by fructose-bisphosphate aldolase, class II: UFO1_0259, UFO1_0723, UFO1_1321, UFO1_1478, UFO1_1870, UFO1_3174, UFO1_3742.

## Further reactions
  Glycine => L-Serine. 5,10-Methylenetetrahydrofolate + Glycine + H2O <=> Tetrahydrofolate + L-Serine (R00945, EC 2.1.2.1). Catalysed by glycine hydroxymethyltransferase: UFO1_4281.
  Hydroxypyruvate => D-Glycerate. D-Glycerate + NAD+ <=> Hydroxypyruvate + NADH + H+ (R01388, EC 1.1.1.29). Catalysed by glycerate dehydrogenase: UFO1_0103, UFO1_3142, UFO1_4550.
  2-Phospho-D-glycerate <=> Phosphoenolpyruvate. 2-Phospho-D-glycerate <=> Phosphoenolpyruvate + H2O (R00658, EC 4.2.1.11). Catalysed by enolase 1/2/3: UFO1_4014.
  Oxaloacetate => (S)-Malate. (S)-Malate + NAD+ <=> Oxaloacetate + NADH + H+ (R00342, EC 1.1.1.37). Catalysed by malate dehydrogenase: UFO1_4059.
  (2R)-3-Sulfolactate => 3-Sulfopyruvate. (2R)-3-Sulfolactate + NAD+ <=> 3-Sulfopyruvate + NADH + H+ (R07136, EC 1.1.1.37). Catalysed by malate dehydrogenase: UFO1_4059.
  D-Fructose 1,6-bisphosphate => D-Fructose 6-phosphate. D-Fructose 1,6-bisphosphate + H2O <=> D-Fructose 6-phosphate + Orthophosphate (R00762, EC 3.1.3.11). Catalysed by fructose-1,6-bisphosphatase II: UFO1_0462.
  CO2 <=> CO. CO + H2O + 2 Oxidized ferredoxin <=> CO2 + 2 Reduced ferredoxin + 2 H+ (R07157, EC 1.2.7.4). Catalysed by anaerobic carbon-monoxide dehydrogenase catalytic subunit: UFO1_0648, UFO1_2774.
  L-Serine => 5,10-Methylenetetrahydromethanopterin. L-Serine + 5,6,7,8-Tetrahydromethanopterin <=> 5,10-Methylenetetrahydromethanopterin + Glycine + H2O (R09099, EC 2.1.2.1). Catalysed by glycine hydroxymethyltransferase: UFO1_4281.
  CO2 => Formate. CO2 + Hydrogen <=> Formate (R12754, EC 1.17.98.5, 1.17.98.-). Catalysed by iron hydrogenase HydA2: UFO1_1823; FeS-containing electron transfer protein: UFO1_1822, UFO1_1824.
  Methylamine => N-Methyl-L-glutamate. Methylamine + L-Glutamate <=> Ammonia + N-Methyl-L-glutamate (R01586, EC 2.1.1.21). Catalysed by methylamine---glutamate N-methyltransferase subunit C: UFO1_1517.

## Modules complete in this genome
  Serine biosynthesis, glycerate-3P => serine (M00020)
